A KEGG organism pathway
Organism: Mucisphaera calidilacus (Prokaryotes > Bacteria > Planctomycetota > Mucisphaera)
Genes are placed on KEGG's reference pathway by orthology. The organism may not use every step.

Interactions and regulation (reference wiring, genes placed by orthology)
* Key: -> activation, -| inhibition, => induced expression, =| repressed expression, --- binding, -+- dissociation, ..> indirect effect, -/- lost interaction, ... state change.
* ptsI -> crh (phosphorylation)
* crh -> manP_2 (phosphorylation)
* Nitrogen is linked to manP_1 (relation type not given)

Genes
* ptsI (Pan265_08310): Phosphoenolpyruvate-protein phosphotransferase [K08483; EC 2.7.3.9]
* crh (Pan265_10150): HPr-like protein Crh [K02784]
* manP_2 (Pan265_10160): PTS system mannose-specific EIIBCA component [K02768; EC 2.7.1.202]
* manP_1 (Pan265_06950): PTS system mannose-specific EIIBCA component [K02806; EC 2.7.1.-]

The pathway described above: Phosphotransferase system (PTS) - Mucisphaera calidilacus
KEGG pathway mcad02060
Class: Environmental Information Processing > Membrane transport
